Acinetobacter pittii HCG62
==========================

Carbohydrate-active enzymes of this genome, by CAZy family (locus or protein name [GenBank protein]).
Taxonomy ID: 48296
Lineage: cellular organisms; Bacteria; Pseudomonadati; Pseudomonadota; Gammaproteobacteria; Moraxellales; Moraxellaceae; Acinetobacter; Acinetobacter calcoaceticus/baumannii complex
Glycoside Hydrolases (GH) in 18 proteins; GlycosylTransferases (GT) in 21 proteins; Polysaccharide Lyases (PL) in 3 proteins; Carbohydrate Esterases (CE) in 3 proteins; Carbohydrate-Binding Modules (CBM) in 5 proteins

GH3 (1): SOI80_16695 (NagZ) [WPP91627.1]
GH23 (5): SOI80_13690 [WPP91087.1]; SOI80_04710 (YfhD) [WPP92931.1]; SOI80_04695 [WPP92928.1]; SOI80_02575 (SlT) [WPP92553.1]; SOI80_18235 [WPP91917.1]
GH23+CBM50+CBM50+CBM50+CBM50+CBM50+CBM50+CBM50+CBM50 (1): SOI80_13515 (MltD) [WPP91054.1]
GH24 (2): SOI80_04650 [WPP92919.1]; SOI80_19395 [WPP94076.1]
GH25 (1): SOI80_18180 (YegX) [WPP91906.1]
GH103 (2): SOI80_19165 [WPP92078.1]; SOI80_06485 (MltB) [WPP93251.1]
GH108 (3): SOI80_05505 [WPP93074.1]; SOI80_12745 [WPP90917.1]; SOI80_13655 [WPP91080.1]
GHnc (2): SOI80_05200 (MltG) [WPP93018.1]; SOI80_06480 [WPP93250.1]
GT2 (7): SOI80_18840 [WPP92021.1]; SOI80_14355 (PgaC) [WPP91217.1]; SOI80_18845 [WPP92022.1]; SOI80_12630 [WPP90897.1]; SOI80_07340 (PgaC) [WPP93407.1]; SOI80_05560 (IcaA) [WPP93085.1]; SOI80_03005 [WPP92619.1]
GT4 (3): SOI80_02995 [WPP92617.1]; SOI80_17010 (LpsB) [WPP91687.1]; SOI80_16685 [WPP93997.1]
GT19 (1): SOI80_10520 (LpxB) [WPP90527.1]
GT20 (1): SOI80_15125 (OtsA) [WPP91352.1]
GT28 (1): SOI80_00765 (MurG) [WPP92227.1]
GT30 (1): SOI80_00880 (KdtA) [WPP92249.1]
GT51 (3): SOI80_14130 (MtgA) [WPP91173.1]; SOI80_06660 (MrcB) [WPP93284.1]; SOI80_01685 (PonA) [WPP92392.1]
GT119 (2): SOI80_06490 (RodA) [WPP93252.1]; SOI80_17945 (FtsW) [WPP91859.1]
GTnc (2): SOI80_18855 (fragment) [WPP92024.1]; SOI80_18890 [WPP92031.1]
PL42 (3): SOI80_05485 [WPP93070.1]; SOI80_13675 [WPP91084.1]; SOI80_04635 [WPP92916.1]
CE4 (1): SOI80_00695 (PuuE) [WPP92214.1]
CE4+GH153 (1): SOI80_14360 (PgaB) [WPP91218.1]
CE11 (1): SOI80_00795 (LpxC) [WPP92233.1]
CBM50 (4): SOI80_05840 (NlpD) [WPP93139.1]; SOI80_15040 (LysM) [WPP91335.1]; SOI80_19480 [WPP94093.1]; SOI80_18300 [WPP91924.1]